# Carbohydrate metabolism > starch metabolism > degradation > hydrolysis and phosphorolysis > plastidial glucanotransferase (DPE1)

Organism: Ceratophyllum demersum
Source: MapMan bin assignment (PLAZA 5.0)

Genes assigned to this bin (2):
- CDE09G0932
- CDE11G1197

Identifier: 3.2.3.3.3
Parent bin: Carbohydrate metabolism > starch metabolism > degradation > hydrolysis and phosphorolysis
